Organism: Chania multitudinisentens RB-25. Proteins placed by automatic annotation (unreviewed entries).

Member: D-alanine--D-alanine ligase (EC 6.3.2.4). Genes: ddl (Z042_26455, A0A0D4ZYM0)
  2 D-alanine + ATP = D-alanyl-D-alanine + ADP + phosphate + H(+) [RHEA:11224]
Member: UDP-N-acetylmuramate dehydrogenase (EC 1.3.1.98). Genes: murB (Z042_13440, W0LE19)
  UDP-N-acetyl-alpha-D-muramate + NADP(+) = UDP-N-acetyl-3-O-(1-carboxyvinyl)-alpha-D-glucosamine + NADPH + H(+) [RHEA:12248]
Member: glutamate racemase (EC 5.1.1.3). Genes: murI (Z042_11110, W0LCI3)
  L-glutamate = D-glutamate [RHEA:12813]
Member: UDP-N-acetylmuramoyl-L-alanine--D-glutamate ligase (EC 6.3.2.9). Genes: murD (Z042_17550, W0LBU0)
  UDP-N-acetyl-alpha-D-muramoyl-L-alanine + D-glutamate + ATP = UDP-N-acetyl-alpha-D-muramoyl-L-alanyl-D-glutamate + ADP + phosphate + H(+) [RHEA:16429]
Member: UDP-N-acetylglucosamine 1-carboxyvinyltransferase (EC 2.5.1.7). Genes: murA (Z042_09075, W0LBW1)
  phosphoenolpyruvate + UDP-N-acetyl-alpha-D-glucosamine = UDP-N-acetyl-3-O-(1-carboxyvinyl)-alpha-D-glucosamine + phosphate [RHEA:18681]
Member: UDP-N-acetylmuramate--L-alanine ligase (EC 6.3.2.8). Genes: murC (Z042_17565, W0LFP2)
  UDP-N-acetyl-alpha-D-muramate + L-alanine + ATP = UDP-N-acetyl-alpha-D-muramoyl-L-alanine + ADP + phosphate + H(+) [RHEA:23372]
Member: UDP-N-acetylmuramoyl-L-alanyl-D-glutamate--2,6-diaminopimelate ligase (EC 6.3.2.13). Genes: murE (Z042_17535, W0LBI1)
  UDP-N-acetyl-alpha-D-muramoyl-L-alanyl-D-glutamate + meso-2,6-diaminopimelate + ATP = UDP-N-acetyl-alpha-D-muramoyl-L-alanyl-gamma-D-glutamyl-meso-2,6-diaminopimelate + ADP + phosphate + H(+) [RHEA:23676]
Member: peptidoglycan glycosyltransferase (EC 2.4.99.28). Genes: mtgA (Z042_09000, W0L7E6), mrcA (Z042_10215, W0L827), mrcB (Z042_07075, W0LAW6), Z042_06035 (W0LB68), mrdB (Z042_19560, W0LCI1), ftsW (Z042_17555, W0LFZ9)
  [GlcNAc-(1->4)-Mur2Ac(oyl-L-Ala-gamma-D-Glu-L-Lys-D-Ala-D-Ala)](n)-di-trans,octa-cis-undecaprenyl diphosphate + beta-D-GlcNAc-(1->4)-Mur2Ac(oyl-L-Ala-gamma-D-Glu-L-Lys-D-Ala-D-Ala)-di-trans,octa-cis-undecaprenyl diphosphate = [GlcNAc-(1->4)-Mur2Ac(oyl-L-Ala-gamma-D-Glu-L-Lys-D-Ala-D-Ala)](n+1)-di-trans,octa-cis-undecaprenyl diphosphate + di-trans,octa-cis-undecaprenyl diphosphate + H(+) [RHEA:23708]
Member: UDP-N-acetylmuramoyl-tripeptide--D-alanyl-D-alanine ligase (EC 6.3.2.10). Genes: murF (Z042_17540, W0LFN7)
  D-alanyl-D-alanine + UDP-N-acetyl-alpha-D-muramoyl-L-alanyl-gamma-D-glutamyl-meso-2,6-diaminopimelate + ATP = UDP-N-acetyl-alpha-D-muramoyl-L-alanyl-gamma-D-glutamyl-meso-2,6-diaminopimeloyl-D-alanyl-D-alanine + ADP + phosphate + H(+) [RHEA:28374]
Member: phospho-N-acetylmuramoyl-pentapeptide-transferase (EC 2.7.8.13). Genes: mraY (Z042_17545, W0LGW9)
  UDP-N-acetyl-alpha-D-muramoyl-L-alanyl-gamma-D-glutamyl-meso-2,6-diaminopimeloyl-D-alanyl-D-alanine + di-trans,octa-cis-undecaprenyl phosphate = di-trans,octa-cis-undecaprenyl diphospho-N-acetyl-alpha-D-muramoyl-L-alanyl-D-glutamyl-meso-2,6-diaminopimeloyl-D-alanyl-D-alanine + UMP [RHEA:28386]
Member: undecaprenyldiphospho-muramoylpentapeptide beta-N-acetylglucosaminyltransferase (EC 2.4.1.227). Genes: murG (Z042_17560, W0LBI5)
  di-trans,octa-cis-undecaprenyl diphospho-N-acetyl-alpha-D-muramoyl-L-alanyl-D-glutamyl-meso-2,6-diaminopimeloyl-D-alanyl-D-alanine + UDP-N-acetyl-alpha-D-glucosamine = di-trans,octa-cis-undecaprenyl diphospho-[N-acetyl-alpha-D-glucosaminyl-(1->4)]-N-acetyl-alpha-D-muramoyl-L-alanyl-D-glutamyl-meso-2,6-diaminopimeloyl-D-alanyl-D-alanine + UDP + H(+) [RHEA:31227]
Other members. Genes: murJ (Z042_00860, W0L8P2), Z042_18385 (W0LBW8), Z042_19550 (W0LCV3), ftsI (Z042_17530, W0LFZ5), Z042_16725 (W0LGH0), mrdA (Z042_19565, W0LGP2), Z042_21475 (W0LHU8), Z042_21955 (W0LI11), Z042_24250 (W0LJ77)

Pathway: peptidoglycan biosynthesis (cell wall biogenesis) in Chania multitudinisentens RB-25.
